Sulfur relay system - Secundilactobacillus paracollinoides
KEGG pathway lpd04122
Organism: Secundilactobacillus paracollinoides (Prokaryotes > Bacteria > Bacilli > Secundilactobacillus)
The steps and any description are KEGG's general ones. This genome's genes are matched to them by orthology.
Class: Genetic Information Processing > Folding, sorting and degradation

Interactions and regulation (reference wiring, genes placed by orthology):
Key: -> activation, -| inhibition, => induced expression, =| repressed expression, --- binding, -+- dissociation, ..> indirect effect, -/- lost interaction, ... state change.
AYR62_00685 [moaD] --- AYR62_00775 [moeB]
AYR62_00685 [moaD] -> AYR62_00680 [MOCS2B]
AYR62_03985 [iscS]/AYR62_04455 [iscS] -> AYR62_00775 [moeB]
AYR62_03985 [iscS]/AYR62_04455 [iscS] -> AYR62_03990 [thiI]
AYR62_03990 [thiI] --- AYR62_00060 [thiF]
AYR62_00065 [thiS] -> AYR62_00060 [thiF]

Genes:
AYR62_03985: aminotransferase V [K04487; EC 2.8.1.7]
AYR62_04455: cysteine desulfurase NifS [K04487; EC 2.8.1.7]
AYR62_04465: tRNA(5-methylaminomethyl-2-thiouridine)-methyltransferase [K00566; EC 2.8.1.13]
AYR62_00680: molybdenum cofactor biosynthesis protein E [K03635; EC 2.8.1.12]
AYR62_00690: cyclic pyranopterin phosphate synthase MoaA [K03639; EC 4.1.99.22]
AYR62_00685: molybdopterin synthase sulfur carrier subunit [K03636]
AYR62_00775: molybdopterin biosynthesis protein MoeB [K21029; EC 2.7.7.80]
AYR62_00755: cyclic pyranopterin monophosphate synthase accessory protein [K03637; EC 4.6.1.17]
AYR62_00770: molybdenum cofactor biosynthesis protein [K03638; EC 2.7.7.75]
AYR62_03990: tRNA sulfurtransferase ThiI [K03151; EC 2.8.1.4]
AYR62_00065: thiamine biosynthesis protein ThiS [K03154]
AYR62_00060: thiamine biosynthesis protein ThiF [K03148; EC 2.7.7.73]
